Phytohormone action > signalling peptides > NCRP (non-cysteine-rich-peptide) category > CEP-peptide activity > CEP-precursor polypeptide
Hordeum vulgare, MapMan bin assignment (PLAZA 5.0)

Identifier: 11.10.1.3.1
Parent bin: Phytohormone action > signalling peptides > NCRP (non-cysteine-rich-peptide) category > CEP-peptide activity

Genes assigned to this bin (2):
- Horvu_MOREX_3H01G205000
- Horvu_MOREX_7H01G566900
